maker-scaffold7700-augustus-gene-0.31 targets
Eragrostis tef, PlantRegMap

Method: promoter motif matches that lie in conserved elements or pass the FunTFBS conservation filter

Targets with a functional binding site (FunTFBS) (29):
augustus_masked-scaffold12748-abinit-gene-0.3, augustus_masked-scaffold7784-abinit-gene-0.1, maker-scaffold13571-augustus-gene-0.15, maker-scaffold1662-snap-gene-0.40, maker-scaffold1697-augustus-gene-2.39, maker-scaffold2046-augustus-gene-1.45, maker-scaffold2737-augustus-gene-1.30, maker-scaffold301-augustus-gene-0.25, maker-scaffold3150-augustus-gene-0.23, maker-scaffold426-augustus-gene-1.32, maker-scaffold426-snap-gene-1.47, maker-scaffold5492-snap-gene-0.41, maker-scaffold5841-snap-gene-2.49, maker-scaffold6217-snap-gene-0.25, maker-scaffold634-snap-gene-0.49, maker-scaffold6897-snap-gene-0.46, maker-scaffold7232-snap-gene-0.28, maker-scaffold743-snap-gene-0.44, maker-scaffold762-augustus-gene-1.34, maker-scaffold763-augustus-gene-0.27, maker-scaffold7631-snap-gene-0.35, maker-scaffold8018-snap-gene-0.36, maker-scaffold8089-augustus-gene-0.46, maker-scaffold848-augustus-gene-1.46, snap_masked-scaffold3078-abinit-gene-3.23,
snap_masked-scaffold3701-abinit-gene-0.17, snap_masked-scaffold4253-abinit-gene-0.20, snap_masked-scaffold5609-abinit-gene-1.31, snap_masked-scaffold939-abinit-gene-0.11

Targets with a motif in a conserved element (63):
snap_masked-scaffold1363-abinit-gene-0.28, maker-scaffold3296-augustus-gene-0.7, augustus_masked-scaffold11652-abinit-gene-0.0, maker-scaffold9768-augustus-gene-0.32, maker-scaffold111-snap-gene-0.32, maker-scaffold3389-augustus-gene-0.23, maker-scaffold1363-snap-gene-0.45, maker-scaffold1083-snap-gene-0.26, maker-scaffold3969-snap-gene-0.23, maker-scaffold2566-snap-gene-1.65, maker-scaffold762-snap-gene-3.27, maker-scaffold4845-augustus-gene-0.13, maker-scaffold19-snap-gene-1.23, maker-scaffold629-augustus-gene-2.30, maker-scaffold1669-snap-gene-1.33, augustus_masked-scaffold1734-abinit-gene-0.7, maker-scaffold10080-snap-gene-0.48, maker-scaffold4914-augustus-gene-0.13, snap_masked-scaffold5369-abinit-gene-0.21, maker-scaffold3062-augustus-gene-0.24, maker-scaffold131-snap-gene-0.29, snap_masked-scaffold4165-abinit-gene-1.12, maker-scaffold4297-augustus-gene-0.31, maker-scaffold471-snap-gene-1.7, maker-scaffold4122-snap-gene-1.41,
maker-scaffold3130-augustus-gene-0.25, augustus_masked-scaffold1690-abinit-gene-0.3, maker-scaffold3688-snap-gene-0.36, maker-scaffold8012-snap-gene-0.32, maker-scaffold2600-augustus-gene-0.27, maker-scaffold2052-augustus-gene-0.32, maker-scaffold82-snap-gene-2.41, maker-scaffold6872-snap-gene-0.7, maker-scaffold8183-snap-gene-0.13, augustus_masked-scaffold18-abinit-gene-0.5, maker-scaffold10440-augustus-gene-0.8, maker-scaffold69-snap-gene-0.36, maker-scaffold237-augustus-gene-1.9, maker-scaffold5824-augustus-gene-0.20, augustus_masked-scaffold18-abinit-gene-0.6, maker-scaffold284-snap-gene-1.22, snap_masked-scaffold1867-abinit-gene-0.22, maker-scaffold8583-snap-gene-0.30, maker-scaffold9496-snap-gene-0.28, maker-scaffold2031-augustus-gene-0.36, maker-scaffold301-snap-gene-0.33, maker-scaffold8018-augustus-gene-1.28, maker-scaffold1147-snap-gene-1.22, maker-scaffold8418-augustus-gene-0.19, maker-scaffold554-augustus-gene-0.30,
maker-scaffold12799-snap-gene-0.11, maker-scaffold3809-snap-gene-1.60, maker-scaffold3836-snap-gene-0.5, maker-scaffold3763-augustus-gene-0.22, maker-scaffold9013-augustus-gene-1.31, maker-scaffold9016-snap-gene-0.33, maker-scaffold2026-snap-gene-0.26, maker-scaffold3901-snap-gene-2.20, snap_masked-scaffold3231-abinit-gene-0.25, maker-scaffold4369-augustus-gene-0.28, maker-scaffold5485-snap-gene-0.37, maker-scaffold1976-augustus-gene-0.20, snap_masked-scaffold4523-abinit-gene-0.28
